Organism: Zea mays
Source: PlantRegMap (part 3 of 3)
Method: promoter scan with the factor's binding motif, no further support

Genes with the motif in their promoter, continued:
GRMZM2G133613, GRMZM2G097746, GRMZM2G096509, GRMZM2G130127, GRMZM5G829516, GRMZM5G818186, GRMZM2G100524, GRMZM5G859526, GRMZM5G879586, GRMZM2G139931, GRMZM2G402672, GRMZM2G368632, GRMZM2G045268, GRMZM2G146028, GRMZM2G363319, GRMZM2G022947, GRMZM2G703838, GRMZM2G133793, GRMZM2G134130, GRMZM2G060322, GRMZM2G074567, GRMZM2G019500, GRMZM2G004997, GRMZM2G067408, AC203001.3_FG001,
GRMZM6G907181, AC234519.1_FG005, GRMZM2G065205, GRMZM2G073401, GRMZM2G095348, GRMZM2G347488, GRMZM2G416887, GRMZM5G830329, GRMZM2G363535, GRMZM2G108273, GRMZM5G889719, GRMZM2G064501, GRMZM2G039586, GRMZM2G096352, GRMZM2G445296, GRMZM2G177539, GRMZM2G154048, GRMZM2G000581, GRMZM2G167584, GRMZM2G137930, GRMZM5G813809, GRMZM2G334041, GRMZM2G000623, GRMZM5G852779, GRMZM2G019742,
GRMZM2G143714, GRMZM2G502868, GRMZM2G098397, GRMZM2G049790, AC190685.3_FG005, GRMZM2G041765, GRMZM2G347322, GRMZM2G418232, AF546188.1_FG003, GRMZM2G106056, GRMZM2G084729, GRMZM2G451112, GRMZM5G867613, GRMZM2G004191, GRMZM5G838388, GRMZM2G104299, GRMZM2G000423, GRMZM2G158609, GRMZM2G107306, GRMZM2G322001, GRMZM5G857992, GRMZM2G701807, GRMZM6G427659, GRMZM2G180195, AC207814.3_FG003,
GRMZM2G137550, GRMZM2G015534, GRMZM2G135165, GRMZM2G104226, GRMZM2G043461, GRMZM2G181258, GRMZM2G089625, GRMZM2G426888, GRMZM2G132647, GRMZM2G082271, GRMZM2G009681, GRMZM2G108225, GRMZM2G700954, GRMZM2G018126, GRMZM2G037146, GRMZM2G302323, GRMZM2G071042, GRMZM2G106552, GRMZM2G341027, GRMZM2G137968, GRMZM2G038821, GRMZM2G142196, GRMZM2G462894, GRMZM2G441903, GRMZM2G312944,
GRMZM2G171365, GRMZM2G075122, GRMZM2G118586, GRMZM2G464709, GRMZM2G124276, GRMZM2G085582, CNR10, GRMZM2G134248, GRMZM2G155974, AC213521.3_FG005, GRMZM2G159849, AC234149.1_FG001, GRMZM2G166759, GRMZM2G322952, GRMZM5G877388, GRMZM2G157316, GRMZM5G857351, GRMZM2G002138, GRMZM2G455889, GRMZM2G704347, AC191410.4_FG004, GRMZM2G111987, GRMZM2G542497, GRMZM2G107499, GRMZM2G045030,
GRMZM5G899149, GRMZM2G035217, GRMZM2G319786, GRMZM2G177263, GRMZM2G522693, GRMZM2G049930, GRMZM2G342588, GRMZM2G398055, GRMZM2G336437, GRMZM2G395247, GRMZM2G396835, GRMZM2G058036, GRMZM2G053839, GRMZM2G174883, GRMZM2G061922, GRMZM2G008507, GRMZM2G091494, GRMZM2G057753, GRMZM2G078279, GRMZM2G030125, GRMZM2G085998, GRMZM2G079440, GRMZM2G453152, GRMZM2G173289, GRMZM2G067727,
GRMZM2G165234, GRMZM2G056357, GRMZM2G003669, GRMZM2G071223, GRMZM2G351074, GRMZM2G006734, GRMZM2G434161, GRMZM2G481291, MIR167a, GRMZM5G821139, GRMZM2G076225, GRMZM2G327459, GRMZM2G138053, AC190771.2_FG003, AC209755.3_FG001, GRMZM5G823629, GRMZM2G104377, GRMZM2G338431, GRMZM2G151169, GRMZM2G700863, GRMZM2G109348, GRMZM2G017047, GRMZM2G124886, GRMZM2G356046, GRMZM2G074466,
GRMZM2G472654, GRMZM2G092497, GRMZM2G350023, GRMZM2G101405, GRMZM2G028926, GRMZM2G034229, GRMZM2G086190, GRMZM2G365319, GRMZM2G382794, GRMZM2G022506, GRMZM2G573867, GRMZM2G312274, AC212728.3_FG001, GRMZM2G370858, GRMZM5G899428, GRMZM2G334457, GRMZM2G100583, GRMZM2G179521, GRMZM2G139565, GRMZM2G105598, GRMZM2G043857, GRMZM2G453008, GRMZM2G115998, GRMZM2G025817, GRMZM2G039969,
GRMZM2G002824, GRMZM2G106653, GRMZM2G301805, GRMZM5G825231, GRMZM2G110834, AC184172.3_FG001, GRMZM2G138152, GRMZM2G084173, GRMZM2G096596, pht13, GRMZM5G857620, GRMZM2G098076, GRMZM2G022730, GRMZM2G494600, GRMZM6G587571, GRMZM2G406600, GRMZM2G009464, GRMZM2G068328, GRMZM2G053639, GRMZM2G082714, GRMZM2G083111, GRMZM2G085476, GRMZM2G318057, GRMZM2G004290, GRMZM2G109843,
GRMZM2G081912, GRMZM5G899119, GRMZM2G132340, GRMZM2G037472, GRMZM2G131118, GRMZM5G862959, GRMZM2G114930, GRMZM2G139837, GRMZM2G146246, GRMZM2G480074, GRMZM2G006121, GRMZM2G080129, GRMZM2G006428, GRMZM2G132991, GRMZM2G037781, AC203956.3_FG004, GRMZM2G101900, AC217561.3_FG003, GRMZM2G703704, GRMZM2G399048, GRMZM2G162082, GRMZM2G053934, GRMZM5G899506, GRMZM2G120942, GRMZM5G895573,
GRMZM2G039983, GRMZM2G051785, GRMZM2G700375, GRMZM2G032910, GRMZM2G071630, GRMZM2G112894, GRMZM2G451533, GRMZM2G094072, GRMZM2G153350, GRMZM2G109229, GRMZM5G882080, GRMZM2G179761, GRMZM2G336761, GRMZM2G336533, AC199790.4_FG013, GRMZM5G864815, GRMZM2G142179, GRMZM2G072965, GRMZM2G018666, GRMZM2G112428, GRMZM2G703437, GRMZM2G122073, GRMZM2G165063, GRMZM2G119483, GRMZM5G839976,
GRMZM2G077458, GRMZM2G056513, GRMZM2G360081, GRMZM2G470292, GRMZM2G053925, GRMZM2G015324, GRMZM2G112839, GRMZM2G087766, GRMZM2G389155, AC217901.3_FG004, GRMZM2G346466, GRMZM2G005947, GRMZM2G122337, GRMZM2G083095, GRMZM2G021725, GRMZM2G130173, GRMZM2G041159, GRMZM5G832108, GRMZM2G085939, GRMZM2G025024, GRMZM5G832166, GRMZM2G028889, GRMZM2G344476, GRMZM5G881961, GRMZM2G019358,
GRMZM2G123489, GRMZM2G135599, GRMZM2G400079, GRMZM2G301271, GRMZM2G166032, GRMZM2G113017, GRMZM2G007384, AC210517.3_FG003, AC217556.3_FG003, GRMZM2G569752, GRMZM5G894932, GRMZM5G861900, GRMZM2G149665, GRMZM2G154235, GRMZM2G166661, GRMZM2G026216, GRMZM2G051004, GRMZM2G347645, GRMZM2G461808, AC190915.3_FG007, GRMZM2G164084, GRMZM2G146298, GRMZM2G311919, GRMZM2G099427, GRMZM2G403218,
GRMZM2G043782, GRMZM2G171650, GRMZM2G341302, GRMZM2G129157, GRMZM2G065893, GRMZM2G085068, AC196502.3_FG003, GRMZM2G163550, GRMZM2G079568, GRMZM2G102786, GRMZM5G824600, GRMZM2G054522, GRMZM2G059365, GRMZM2G060937, GRMZM2G085711, GRMZM2G086464, GRMZM2G116939, GRMZM2G304617, GRMZM2G011233, GRMZM2G375064, GRMZM2G325168, GRMZM2G315349, GRMZM5G803297, GRMZM2G347721, GRMZM2G406588,
GRMZM2G101926, GRMZM2G032028, GRMZM5G840887, GRMZM2G021781, GRMZM2G040991, GRMZM6G399977, GRMZM2G180625, GRMZM2G045808, GRMZM2G044198, GRMZM2G147446, GRMZM2G573324, GRMZM2G058930, GRMZM2G369945, GRMZM2G020329, AC205395.3_FG003, GRMZM2G146130, GRMZM2G078725, GRMZM5G891209, GRMZM2G153597, GRMZM2G115921, GRMZM2G460814, GRMZM2G009727, GRMZM2G425747, GRMZM2G417402, GRMZM2G050961,
GRMZM2G173658, GRMZM2G083497, AC220972.3_FG002, GRMZM2G309368, GRMZM2G110553, AC212449.4_FG002, GRMZM2G335242, GRMZM2G136859, GRMZM2G034647, GRMZM2G128865, AC196019.3_FG001, GRMZM2G050150, GRMZM2G454085, GRMZM2G390876, AC205558.3_FG002, GRMZM2G098011, GRMZM2G107336, GRMZM2G121960, GRMZM5G825524, GRMZM5G866223, GRMZM2G134862, GRMZM2G050984, GRMZM2G701279, GRMZM2G113800, GRMZM2G179031,
GRMZM2G158489, GRMZM2G068710, GRMZM2G061695, GRMZM2G018189, GRMZM2G700021, GRMZM2G439884, GRMZM2G158452, GRMZM2G130432, GRMZM2G020553, GRMZM2G000171, GRMZM2G123410, GRMZM2G162544, GRMZM2G030080, GRMZM2G073750, GRMZM2G166281, GRMZM2G458533, GRMZM2G462623, GRMZM2G170472, GRMZM2G064145, GRMZM5G820650, GRMZM2G046392, GRMZM5G895188, GRMZM2G113165, GRMZM2G178470, GRMZM2G064042,
GRMZM2G139710, GRMZM2G033653, GRMZM5G877956, GRMZM5G834380, GRMZM2G477847, GRMZM2G114190, GRMZM2G006377, GRMZM2G035430, GRMZM2G432801, GRMZM2G034623, AC199779.3_FG006, GRMZM2G407949, GRMZM2G704361, GRMZM2G125083, GRMZM2G027392, GRMZM2G440313, GRMZM2G022931, AC198418.3_FG005, GRMZM2G044503, GRMZM2G152279, GRMZM2G127297, GRMZM2G176521, AC214227.4_FG011, GRMZM2G094595, GRMZM2G085630,
GRMZM2G115707, GRMZM2G007681, GRMZM2G061702, GRMZM2G465226, GRMZM2G022934, GRMZM2G429781, GRMZM2G028774, GRMZM5G869411, GRMZM2G545326, GRMZM2G156516, GRMZM5G890871, GRMZM2G033746, GRMZM2G130016, GRMZM2G068590, AC196432.3_FG007, GRMZM2G115621, GRMZM2G128754, GRMZM2G022347, GRMZM2G003937, GRMZM2G448607, GRMZM2G097364, GRMZM2G152925, GRMZM2G050126, GRMZM2G105250, GRMZM2G111355,
GRMZM2G132866, GRMZM2G054896, GRMZM2G129150, GRMZM2G004487, GRMZM2G055114, GRMZM2G535623, GRMZM2G083328, GRMZM2G014276, GRMZM2G078656, GRMZM2G059939, GRMZM2G360949, GRMZM2G093492, GRMZM2G396202, GRMZM2G471051, GRMZM2G109818, GRMZM2G029475, GRMZM2G088778, GRMZM2G116750, GRMZM2G132794, GRMZM2G024738, GRMZM2G059517, GRMZM2G163671, GRMZM2G018837, GRMZM5G852665, GRMZM2G029486,
AC205175.3_FG002, GRMZM2G072586, GRMZM2G049176, GRMZM6G748721, GRMZM2G356523, GRMZM2G124042, AC217358.3_FG008, GRMZM2G064544, GRMZM2G135359, GRMZM2G171600, GRMZM2G102196, GRMZM2G156881, GRMZM2G109627, GRMZM2G058872, GRMZM2G460864, GRMZM2G108884, GRMZM2G171830, GRMZM2G056733, GRMZM2G135990, GRMZM2G394403, GRMZM2G175952, GRMZM2G160556, GRMZM2G019166, GRMZM2G089640, GRMZM2G041238,
AC197054.3_FG002, GRMZM5G892522, GRMZM2G171616, GRMZM5G844629, GRMZM2G124671, GRMZM5G828179, GRMZM2G113603, GRMZM2G090269, GRMZM2G083620, GRMZM2G029956, GRMZM2G103013, GRMZM2G462261, GRMZM2G361511, GRMZM2G427418, GRMZM2G527557, GRMZM2G048482, GRMZM2G455658, GRMZM2G108084, AC187872.3_FG005, GRMZM2G041701, GRMZM2G422836, GRMZM2G135019, GRMZM2G500141, GRMZM2G156110, GRMZM2G173404,
GRMZM2G111666, GRMZM2G072219, GRMZM2G046622, GRMZM2G331027, GRMZM2G383168, GRMZM2G110332, GRMZM2G055313, GRMZM5G849284, GRMZM2G093951, GRMZM2G000610, GRMZM2G074634, GRMZM2G074472, GRMZM2G341442, GRMZM2G152526, GRMZM2G030272, GRMZM2G033820, GRMZM2G123018, GRMZM2G071100, GRMZM2G120079, GRMZM2G020996, GRMZM2G108712, AC185588.2_FG002, GRMZM2G137875, GRMZM2G052985, GRMZM2G167578,
GRMZM5G857090, GRMZM2G402837, GRMZM2G062019, GRMZM2G136293, GRMZM2G108818, GRMZM2G703543, GRMZM2G060118, GRMZM2G138505, GRMZM2G068265, GRMZM2G040424, GRMZM2G341366, GRMZM2G180947, AC233936.1_FG003, GRMZM2G160032, GRMZM2G146140, GRMZM2G318849, GRMZM5G872264, GRMZM2G084264, GRMZM2G052671, GRMZM2G107196, GRMZM2G464363, GRMZM2G311165, GRMZM5G828488, GRMZM2G171229, GRMZM5G897224,
GRMZM2G063244, GRMZM2G070503, GRMZM2G112072, GRMZM2G178616, GRMZM2G429533, GRMZM2G169405, GRMZM5G826760, AC230011.2_FG001, GRMZM2G397002, GRMZM2G127338, GRMZM2G513287, GRMZM2G078995, GRMZM2G449779, GRMZM2G134062, GRMZM2G024038, GRMZM2G334891, GRMZM2G176798, GRMZM2G079256, GRMZM2G141925, GRMZM2G080839, GRMZM5G868921, GRMZM2G120596, GRMZM2G161579, GRMZM2G386582, GRMZM2G446234,
GRMZM2G081538, GRMZM2G015033, GRMZM2G078667, GRMZM2G105712, GRMZM2G001631, GRMZM2G466394, GRMZM2G052123, GRMZM2G142097, GRMZM2G122983, GRMZM2G134703, AC194856.3_FG002, GRMZM5G827309, GRMZM2G152703, GRMZM2G180558, GRMZM2G126468, AC177844.2_FG003, GRMZM2G042789, AC194856.3_FG007, GRMZM2G568427, GRMZM2G304809, GRMZM2G703552, GRMZM2G173377, GRMZM2G022298, GRMZM5G892723, GRMZM2G021822,
GRMZM2G067049, GRMZM2G066932, GRMZM2G357081, GRMZM2G143655, GRMZM2G018775, GRMZM2G041493, GRMZM2G112728, GRMZM2G394237, GRMZM2G100858, GRMZM2G426688, GRMZM2G059039, GRMZM2G434935, GRMZM2G082823, GRMZM2G140317, GRMZM2G522737, GRMZM2G430518, GRMZM5G819320, AC210848.3_FG004, GRMZM2G316275, GRMZM2G061777, GRMZM2G168115, GRMZM2G700086, GRMZM2G028005, AC203260.3_FG003, AC190933.3_FG004,
GRMZM5G879178, GRMZM2G061186, GRMZM2G704220, GRMZM2G163054, GRMZM2G179504, AC191338.3_FG002, GRMZM2G301399, AC183950.2_FG005, GRMZM2G140537, GRMZM2G382387, GRMZM2G052403, GRMZM2G399740, GRMZM2G017532, GRMZM2G146673, GRMZM5G896252, GRMZM2G314133, GRMZM2G449355, GRMZM2G159399, GRMZM2G335126, GRMZM2G342515, GRMZM2G381709, GRMZM2G398423, GRMZM2G154229, GRMZM2G381025, GRMZM2G139688,
GRMZM2G309063, GRMZM2G304121, GRMZM2G180430, GRMZM5G850786, GRMZM5G820904, AC185628.3_FG010, GRMZM2G144707, GRMZM2G113401, GRMZM2G702103, GRMZM2G398848, GRMZM2G054509, GRMZM2G033029, GRMZM2G113093, GRMZM2G305254, GRMZM2G031560, GRMZM2G428242, GRMZM2G078382, GRMZM2G458266, GRMZM2G000964, GRMZM2G121812, GRMZM2G085378, GRMZM2G047055, GRMZM2G170805, GRMZM2G160370, GRMZM2G312501,
GRMZM2G019246, GRMZM6G381253, GRMZM2G042897, GRMZM2G326064, GRMZM2G132625, GRMZM2G129569, GRMZM2G053749, GRMZM2G097651, AC194457.3_FG001, GRMZM2G027347, GRMZM2G140651, GRMZM2G139041, GRMZM5G850922, GRMZM2G338049, GRMZM2G178351, GRMZM2G059981, GRMZM2G074863, GRMZM2G012328, GRMZM2G360579, GRMZM2G059029, GRMZM2G009265, GRMZM2G461548, GRMZM2G029135, GRMZM5G878542, GRMZM2G453251,
GRMZM2G004703, GRMZM5G803433, GRMZM2G116133, GRMZM2G087032, GRMZM2G126642, GRMZM2G146378, GRMZM2G026095, GRMZM2G096086, GRMZM2G068117, GRMZM2G014986, GRMZM2G010944, GRMZM2G177693, GRMZM2G160730, GRMZM2G451769, GRMZM5G835213, GRMZM2G058120, GRMZM2G101004, GRMZM2G120047, GRMZM2G361391, GRMZM2G150406, GRMZM2G023081, GRMZM2G432060, GRMZM2G399644, AC198398.3_FG003, AC195587.4_FG004,
GRMZM2G130064, GRMZM2G137961, GRMZM2G173354, AC197555.3_FG008, GRMZM2G066480, GRMZM2G011303, GRMZM2G031893, GRMZM2G107565, GRMZM2G179465, GRMZM2G075250, GRMZM2G119761, GRMZM2G167860, GRMZM2G009032, GRMZM2G130167, GRMZM2G470249, GRMZM2G327855, GRMZM2G006780, GRMZM2G124557, GRMZM5G881846, GRMZM2G096470, GRMZM2G540318, GRMZM5G855396, GRMZM2G300375, GRMZM2G143765, GRMZM2G124638,
GRMZM5G844094, GRMZM5G862131, GRMZM2G424651, GRMZM2G038485, GRMZM2G459532, GRMZM2G139517, GRMZM2G449160, GRMZM5G837841, GRMZM2G005311, GRMZM2G115182, GRMZM2G366681, AC198208.3_FG002, GRMZM2G074501, GRMZM2G026793, GRMZM2G145721, GRMZM2G124550, GRMZM2G119468, GRMZM2G072609, GRMZM2G369047, GRMZM5G809243, GRMZM2G012209, GRMZM2G120132, GRMZM2G164454, GRMZM2G453349, GRMZM5G803590,
GRMZM2G121997, GRMZM2G100484, GRMZM2G075002, GRMZM2G092517, GRMZM2G180983, GRMZM2G474019, GRMZM2G007915, GRMZM2G100511, GRMZM2G367483, GRMZM2G020131, GRMZM2G017525, GRMZM2G045973, GRMZM2G002499, GRMZM2G319684, GRMZM2G015703, GRMZM2G700891, GRMZM2G053779, GRMZM2G405804, GRMZM2G026568, GRMZM2G028054, GRMZM5G876395, GRMZM2G414528, GRMZM2G043301, GRMZM2G078890, GRMZM2G135195,
GRMZM2G099583, GRMZM2G034024, GRMZM2G314563, GRMZM2G003496, GRMZM2G157126, GRMZM2G012631, GRMZM2G402341, GRMZM2G085254, GRMZM2G703824, GRMZM5G895175, GRMZM2G701273, GRMZM2G072973, GRMZM5G881044, GRMZM2G339836, GRMZM2G158281, GRMZM2G169376, GRMZM2G169198, GRMZM2G047971, GRMZM2G005107, GRMZM2G334660, GRMZM2G151204, GRMZM2G016351, GRMZM2G167347, GRMZM2G312061, GRMZM2G063156,
GRMZM2G030596, AC214350.3_FG007, GRMZM2G046846, GRMZM2G075472, GRMZM2G012174, GRMZM5G816015, GRMZM5G815358, GRMZM2G168679, GRMZM2G008202, GRMZM2G066602, GRMZM2G049109, GRMZM2G170826, GRMZM2G413275, GRMZM2G120784, GRMZM5G842517, GRMZM2G156069, GRMZM2G163658, GRMZM2G566436, GRMZM5G845244, GRMZM2G025451, GRMZM2G110993, GRMZM2G520903, GRMZM2G028353, GRMZM5G894313, GRMZM2G069511,
GRMZM2G124965, GRMZM2G143050, GRMZM2G305264, GRMZM2G136578, GRMZM2G113414, GRMZM2G085513, GRMZM2G054415, GRMZM2G031825, GRMZM2G032143, GRMZM2G433484, GRMZM2G323413, GRMZM2G150208, GRMZM2G392624, GRMZM2G047187, GRMZM2G073114, GRMZM2G000592, GRMZM2G074278, GRMZM2G023401, GRMZM2G175562, GRMZM2G702517, GRMZM2G012970, GRMZM2G053690, GRMZM2G074306, GRMZM2G053726, GRMZM2G052336,
GRMZM2G464818, GRMZM2G433616, GRMZM2G090271, GRMZM2G302405, GRMZM2G096064, AC198721.3_FG002, AC196642.4_FG003, GRMZM2G358898, GRMZM2G117940, AC216247.3_FG004, GRMZM2G091743, GRMZM2G514362, GRMZM2G078024, GRMZM2G152496, AC212244.4_FG004, GRMZM2G012821, GRMZM2G110369, GRMZM2G700307, GRMZM2G415791, GRMZM2G333916, GRMZM2G061230, GRMZM2G006526, GRMZM2G353885, GRMZM2G132384, GRMZM2G148744,
GRMZM5G850657, GRMZM2G405684, GRMZM2G126972, GRMZM2G077844, GRMZM2G126594, GRMZM2G065044, GRMZM2G392791, GRMZM5G838140, GRMZM2G142119, GRMZM5G878561, GRMZM2G171277, GRMZM2G036764, GRMZM2G112914, GRMZM2G147078, GRMZM2G052241, GRMZM2G462719, GRMZM2G168240, GRMZM2G071582, GRMZM2G389196, GRMZM2G404702, GRMZM2G009009, GRMZM2G424595, GRMZM2G100403, GRMZM2G038116, GRMZM2G411569,
GRMZM2G056799, GRMZM2G443829, GRMZM2G134735, GRMZM2G161242, GRMZM2G176585, GRMZM5G862109, GRMZM2G053588, GRMZM2G048305, GRMZM2G376668, GRMZM5G865769, GRMZM2G474798, MIR159f, GRMZM2G176472, GRMZM2G030013, GRMZM5G824689, GRMZM2G454789, GRMZM2G443560, MIR169h, GRMZM2G108309, GRMZM2G700563, GRMZM2G018508, GRMZM2G361917, GRMZM2G079817, GRMZM2G496448, GRMZM2G071628,
GRMZM2G131577, GRMZM2G079823, GRMZM2G102858, GRMZM2G082343, GRMZM2G009854, GRMZM2G053458, GRMZM2G388585, GRMZM2G116635, GRMZM2G343157, GRMZM2G126734, GRMZM2G343442, GRMZM5G879127, GRMZM2G110172, GRMZM2G571844, GRMZM2G048821, GRMZM2G161274, GRMZM2G485453, GRMZM2G344205, GRMZM2G386590, GRMZM2G005815, GRMZM2G090061, GRMZM5G851485, GRMZM2G386409, GRMZM2G105321, GRMZM2G090105,
GRMZM5G838754, GRMZM2G169116, GRMZM2G056598, GRMZM2G181151, GRMZM2G519736, GRMZM2G485905, GRMZM2G111200, GRMZM2G136158, GRMZM2G075140, GRMZM2G043695, GRMZM2G123959, GRMZM2G433117, GRMZM2G326663, GRMZM2G029531, GRMZM5G836174, GRMZM5G804327, GRMZM2G451856, GRMZM2G350463, GRMZM2G100423, GRMZM2G054658, GRMZM2G113287, GRMZM2G090087, GRMZM2G001805, GRMZM2G120421, GRMZM2G088436,
GRMZM2G034638, GRMZM2G162131, GRMZM2G107162, GRMZM2G087413, GRMZM2G135655, GRMZM2G008406, GRMZM2G088753, GRMZM2G099642, GRMZM2G108384, GRMZM5G887647, GRMZM5G891969, GRMZM2G181291, GRMZM2G143591, GRMZM2G408379, GRMZM2G105999, GRMZM2G341747, GRMZM2G534288, GRMZM2G382273, GRMZM2G115895, GRMZM2G126656, GRMZM2G010280, GRMZM2G537770, GRMZM2G352601, GRMZM2G157510, GRMZM2G162336,
GRMZM2G397148, GRMZM2G310306, GRMZM2G064370, GRMZM2G107362, GRMZM2G020772, GRMZM2G095655, GRMZM2G350795, GRMZM2G139022, GRMZM5G802360, GRMZM2G022974, GRMZM2G164185, GRMZM2G479746, GRMZM2G070899, GRMZM2G362778, GRMZM2G031876, AC217415.3_FG001, GRMZM2G109740, GRMZM2G339122, GRMZM2G363805, GRMZM2G011624, GRMZM2G076766, GRMZM2G064608, GRMZM2G048287, GRMZM5G842103, GRMZM2G344799,
GRMZM2G053980, GRMZM2G001191, GRMZM2G069408, GRMZM2G128078, GRMZM2G147560, GRMZM2G089525, GRMZM2G038926, GRMZM2G077389, GRMZM2G012269, GRMZM5G859330, GRMZM2G152732, GRMZM2G153152, GRMZM2G398876, GRMZM2G127361, GRMZM2G150363, GRMZM2G027311, AC211332.4_FG005, GRMZM2G345493, GRMZM2G351484, GRMZM2G700576, GRMZM2G095244, GRMZM2G012601, GRMZM2G067476, GRMZM5G821639, GRMZM2G351469,
GRMZM2G104443, GRMZM2G134888, GRMZM2G384090, AC208895.3_FG004, GRMZM2G088261, GRMZM2G164909, GRMZM2G056252, GRMZM5G819212, GRMZM5G850997, GRMZM2G011281, GRMZM2G027626, GRMZM2G428964, GRMZM2G143627, GRMZM2G419875, GRMZM2G416541, GRMZM5G898915, GRMZM2G383960, GRMZM2G115658, GRMZM2G028086, AC205122.4_FG010, GRMZM2G019866, GRMZM2G377553, GRMZM2G042179, GRMZM2G420571, CNR13,
GRMZM2G099729, GRMZM2G174286, GRMZM2G171051, GRMZM2G171807, GRMZM2G380619, GRMZM2G143590, GRMZM2G446625, GRMZM2G070038, GRMZM2G325513, GRMZM2G113883, GRMZM2G075485, GRMZM2G458095, GRMZM2G181453, GRMZM2G022095, GRMZM2G082964, GRMZM2G037948, GRMZM2G031222, GRMZM2G164400, GRMZM2G457370, GRMZM2G165231, GRMZM2G170455, GRMZM2G126062, GRMZM2G132712, GRMZM2G359234, GRMZM2G038066,
GRMZM2G090868, GRMZM5G883126, GRMZM2G097593, GRMZM2G001867, GRMZM2G028568, GRMZM2G397055, GRMZM2G123188, RAB2A, AC152495.1_FG002, GRMZM2G356817, GRMZM2G371056, GRMZM2G160463, GRMZM2G135897, GRMZM2G318681, GRMZM2G151649, GRMZM2G701454, GRMZM5G821267, GRMZM2G337621, GRMZM2G013324, GRMZM2G147430, GRMZM2G035526, GRMZM2G166049, GRMZM2G056270, GRMZM2G171884, GRMZM2G030463,
GRMZM2G010439, GRMZM2G054233, AC197672.3_FG002, GRMZM2G159732, GRMZM2G466048, GRMZM5G816386, GRMZM2G155502, GRMZM2G460472, GRMZM2G179797, GRMZM2G112149, GRMZM2G375593, AC234528.1_FG006, GRMZM2G160609, GRMZM2G180979, GRMZM2G000959, GRMZM2G178319, GRMZM2G095147, GRMZM2G172427, GRMZM2G136081, GRMZM2G129147, GRMZM2G047954, GRMZM2G066460, GRMZM2G071087, GRMZM2G377090, GRMZM2G386417,
AC204088.3_FG010, GRMZM2G158918, GRMZM5G844623, GRMZM2G113245, AC214534.3_FG010, GRMZM2G333142, GRMZM2G117207, GRMZM2G312910, GRMZM2G541448, GRMZM2G083094, AC217358.3_FG011, GRMZM2G066410, GRMZM2G075074, GRMZM2G386929, GRMZM2G177596, GRMZM2G086202, GRMZM2G100328, GRMZM5G842214, GRMZM5G856738, GRMZM2G171420, GRMZM2G156398, GRMZM2G430646, GRMZM5G856095, GRMZM2G087804, AC190587.3_FG005,
GRMZM2G000292, GRMZM2G029038, GRMZM2G016079, GRMZM2G111293, GRMZM2G057495, GRMZM2G176840, GRMZM2G104147, GRMZM5G834532, GRMZM2G107309, GRMZM2G359076, GRMZM2G013331, GRMZM2G175661, GRMZM2G015856, GRMZM2G102674, GRMZM2G029479, AC207265.3_FG002, GRMZM2G017835, GRMZM2G343588, GRMZM2G116876, GRMZM2G406601, GRMZM2G178415, GRMZM2G160417, GRMZM5G809663, GRMZM2G099529, GRMZM2G314940,
GRMZM2G060919, GRMZM2G147377, GRMZM5G838910, GRMZM2G440349, AC212859.3_FG007, GRMZM2G107082, GRMZM2G016457, GRMZM2G017923, GRMZM2G070394, GRMZM2G419436, GRMZM5G801958, GRMZM2G567897, GRMZM2G338056, GRMZM2G474462, GRMZM2G035276, GRMZM2G150478, dhar2, GRMZM5G873455, GRMZM2G106479, GRMZM2G003754, GRMZM2G084062, GRMZM2G115925, GRMZM2G158359, GRMZM2G088053, GRMZM2G085948,
GRMZM2G071871, GRMZM2G074107, GRMZM2G010433, GRMZM2G065154, GRMZM2G032130, GRMZM2G117244, GRMZM2G370985, GRMZM2G392516, GRMZM2G023786, GRMZM6G326542, AC233966.1_FG001, AC213666.3_FG003, GRMZM2G314656, GRMZM2G360626, GRMZM2G300135, GRMZM2G008593, GRMZM2G161750, GRMZM2G142825, GRMZM2G171880, GRMZM5G833207, GRMZM2G112374, GRMZM2G030297, GRMZM2G039974, GRMZM2G156206, GRMZM2G129304,
GRMZM2G351977, GRMZM2G008490, GRMZM2G703580, GRMZM2G083755, GRMZM2G432525, GRMZM2G370915, GRMZM2G170520, GRMZM2G178807, GRMZM2G038501, GRMZM2G092174, GRMZM2G057616, GRMZM2G030531, GRMZM2G036120, GRMZM2G017421, GRMZM2G027737, GRMZM2G045109, GRMZM5G867983, GRMZM2G013079, GLG1, GRMZM2G117627, GRMZM2G159082, GRMZM2G522241, GRMZM2G380456, GRMZM2G024054, GRMZM2G003679,
GRMZM2G300995, GRMZM2G101518, GRMZM2G045128, GRMZM2G336017, AC212451.4_FG009, GRMZM2G350693, GRMZM2G131245, GRMZM2G095104, GRMZM5G836429, GRMZM5G841871, GRMZM5G820122, AC191360.3_FG004, GRMZM2G094771, GRMZM5G850355, GRMZM2G088843, GRMZM2G035042, GRMZM2G103544, GRMZM2G057441, GRMZM2G465987, GRMZM2G307553, GRMZM2G087806, GRMZM2G006578, GRMZM2G097040, GRMZM2G416625, GRMZM2G020388,
GRMZM2G085909, GRMZM2G704150, GRMZM2G304687, GRMZM2G017031, GRMZM2G304235, GRMZM2G028731, GRMZM2G168161, GRMZM2G476175, GRMZM2G357919, GRMZM2G074317, GRMZM2G384128, GRMZM2G052499, GRMZM2G165788, GRMZM2G132077, GRMZM2G108600, GRMZM2G038338, AC213693.3_FG003, GRMZM2G701429, GRMZM2G428905, GRMZM2G087312, GRMZM6G901724, GRMZM2G119511, GRMZM5G863375, GRMZM2G120539, GRMZM2G077914,
GRMZM2G448241, GRMZM5G872997, AC217050.4_FG004, AC235548.1_FG002, AC213668.4_FG008, GRMZM2G088231, GRMZM2G032648, GRMZM2G149288, GRMZM2G017145, GRMZM6G446684, GRMZM2G034453, GRMZM2G064162, GRMZM2G358924, GRMZM2G045084, GRMZM2G099669, GRMZM2G025854, GRMZM2G136100, GRMZM2G162278, GRMZM2G076017, GRMZM2G129502, GRMZM2G039610, GRMZM2G047968, GRMZM2G012178, GRMZM2G170829, GRMZM2G002034,
GRMZM5G802854, GRMZM2G058450, GRMZM2G050003, GRMZM2G070041, GRMZM2G104710, GRMZM2G302233, GRMZM2G169321, GRMZM2G044684, GRMZM2G360339, MIR167j, GRMZM2G013821, GRMZM2G088469, GRMZM5G818105, GRMZM2G066426, GRMZM2G075988, GRMZM2G099854, GRMZM2G406075, GRMZM2G060567, AC195253.3_FG002, GRMZM2G113016, GRMZM2G323828, GRMZM2G120530, GRMZM2G155260, GRMZM2G029636, GRMZM2G557683,
GRMZM2G700599, GRMZM2G171349, GRMZM2G311011, AC214430.2_FG002, GRMZM2G173967, GRMZM2G366802, GRMZM2G458718, GRMZM2G352132, GRMZM2G326235, GRMZM2G157631, GRMZM2G315848, GRMZM2G167591, GRMZM5G807619, GRMZM2G152249, GRMZM2G704428, GRMZM2G435338, GRMZM2G098527, AC187262.4_FG007, GRMZM2G373292, GRMZM2G089147, GRMZM2G119339, GRMZM2G096713, GRMZM2G143786, GRMZM2G386095, GRMZM2G020998,
GRMZM5G876160, GRMZM2G173387, GRMZM2G412598, GRMZM2G323553, GRMZM2G363813, GRMZM2G001956, GRMZM2G165485, GRMZM2G180335, GRMZM2G056961, GRMZM2G361064, GRMZM5G803221, GRMZM2G107463, GRMZM2G339129, GRMZM2G174140, GRMZM2G135236, GRMZM2G059306, GRMZM2G359331, GRMZM2G065655, GRMZM2G015923, GRMZM2G052569, GRMZM2G024576, GRMZM2G147910, GRMZM2G179308, GRMZM2G064750, GRMZM2G060337,
GRMZM2G065757, GRMZM2G539955, AC185500.3_FG001, GRMZM2G060723, GRMZM2G047129, GRMZM2G007260, GRMZM2G374629, GRMZM2G168890, GRMZM2G025074, GRMZM5G827566, GRMZM2G463157, GRMZM2G117614, GRMZM2G140116, bk4, GRMZM2G032409, GRMZM2G077024, GRMZM2G017520, GRMZM2G169848, GRMZM2G459861, GRMZM2G105657, GRMZM2G087817, GRMZM2G056216, GRMZM2G433385, GRMZM2G149587, GRMZM2G415062,
GRMZM2G467717, GRMZM2G069198, GRMZM2G137139, GRMZM2G114044, GRMZM2G300969, GRMZM2G058358, GRMZM2G105617, GRMZM2G156218, GRMZM2G382104, GRMZM2G096876, GRMZM2G017257, GRMZM2G330690, GRMZM2G075582, GRMZM2G302673, GRMZM2G131167, GRMZM2G039886, GRMZM2G076544, GRMZM5G839763, GRMZM2G588728, GRMZM2G178497, AC210741.4_FG008, GRMZM2G016561, GRMZM2G156283, GRMZM2G043275, GRMZM2G162675,
GRMZM2G096693, GRMZM2G564101, GRMZM2G104375, GRMZM5G823891, GRMZM2G025726, GRMZM2G117030, GRMZM5G843892, AC200225.5_FG001, GRMZM2G137964, GRMZM2G120621, GRMZM2G071638, GRMZM2G158232, GRMZM2G060210, GRMZM2G404973

Regulon: GRMZM2G140694 targets
Family: Dof
